Organism: Sphingomonas gellani. Proteins placed by automatic annotation (unreviewed entries).

Sub-pathway: L-glutamate from L-proline
Step 2 of 2: L-glutamate gamma-semialdehyde dehydrogenase (EC 1.2.1.88); proline dehydrogenase (EC 1.5.5.2). Genes: SAMN05192583_2802 (A0A1H8GL38)
  L-glutamate 5-semialdehyde + NAD(+) + H2O = L-glutamate + NADH + 2 H(+) [RHEA:30235]
  L-proline + a quinone = (S)-1-pyrroline-5-carboxylate + a quinol + H(+) [RHEA:23784]

Pathway: L-proline degradation into L-glutamate (amino-acid degradation) in Sphingomonas gellani.
